MapMan bin: RNA biosynthesis > transcriptional regulation > transcriptional repression > transcriptional repressor (NF-X1)
Species: Solanum lycopersicum
Database: MapMan bin assignment (PLAZA 5.0)
Identifier: 15.5.51.5
Parent bin: RNA biosynthesis > transcriptional regulation > transcriptional repression

Genes assigned to this bin (2):
- LOC101253595 (NF-X1-type zinc finger protein NFXL2)
- Solyc03g118420.4
